Organism: Devosia ginsengisoli. Proteins placed by automatic annotation (unreviewed entries).

Member: trehalose-phosphatase (EC 3.1.3.12). Genes: otsB (FPZ08_10465, A0A5B8LTM6)
  alpha,alpha-trehalose 6-phosphate + H2O = alpha,alpha-trehalose + phosphate [RHEA:23420]
Other members. Genes: FPZ08_07915 (A0A5B8LR35)

Pathway: trehalose biosynthesis (glycan biosynthesis) in Devosia ginsengisoli.
